Organism: Gordonia polyisoprenivorans VH2. Proteins placed by automatic annotation (unreviewed entries).

Sub-pathway: alpha-ribazole from 5,6-dimethylbenzimidazole
Step 1 of 2: nicotinate-nucleotide--dimethylbenzimidazole phosphoribosyltransferase (EC 2.4.2.21). Genes: cobT (GPOL_c28270, H6MSS9)
  5,6-dimethylbenzimidazole + nicotinate beta-D-ribonucleotide = alpha-ribazole 5'-phosphate + nicotinate + H(+) [RHEA:11196]

Pathway: alpha-ribazole biosynthesis (nucleoside biosynthesis) in Gordonia polyisoprenivorans VH2.
